Riboflavin biosynthesis in Paracidovorax anthurii

Class: Cofactor biosynthesis. Proteins placed by automatic annotation (unreviewed entries).

Sub-pathway: 2-hydroxy-3-oxobutyl phosphate from D-ribulose 5-phosphate
Step 1 of 1: 3,4-dihydroxy-2-butanone-4-phosphate synthase (EC 4.1.99.12). Genes: ribB (AX018_100296, A0A328ZL67)
  D-ribulose 5-phosphate = (2S)-2-hydroxy-3-oxobutyl phosphate + formate + H(+) [RHEA:18457]

Sub-pathway: 5-amino-6-(D-ribitylamino)uracil from GTP
Step 2 of 4: diaminohydroxyphosphoribosylaminopyrimidine deaminase (EC 3.5.4.26); 5-amino-6-(5-phosphoribosylamino)uracil reductase (EC 1.1.1.193). Genes: AX018_10955 (A0A328YBM8)
  2,5-diamino-6-hydroxy-4-(5-phosphoribosylamino)-pyrimidine + H2O + H(+) = 5-amino-6-(5-phospho-D-ribosylamino)uracil + NH4(+) [RHEA:21868]
  5-amino-6-(5-phospho-D-ribitylamino)uracil + NADP(+) = 5-amino-6-(5-phospho-D-ribosylamino)uracil + NADPH + H(+) [RHEA:17845]

Sub-pathway: riboflavin from 2-hydroxy-3-oxobutyl phosphate and 5-amino-6-(D-ribitylamino)uracil
Step 1 of 2: 6,7-dimethyl-8-ribityllumazine synthase (EC 2.5.1.78). Genes: ribH (AX018_100295, A0A328ZKG7)
  (2S)-2-hydroxy-3-oxobutyl phosphate + 5-amino-6-(D-ribitylamino)uracil = 6,7-dimethyl-8-(1-D-ribityl)lumazine + phosphate + 2 H2O + H(+) [RHEA:26152]
